A KEGG organism pathway
Organism: Aricia agestis (brown argus) (Eukaryotes > Animals > Insects > Lepidoptera)
Genes are placed on KEGG's reference pathway by orthology. The organism may not use every step.

[Genes]
- Rpn3 (121731223): probable 26S proteasome non-ATPase regulatory subunit 3 [K03033]
- 121725389: 26S proteasome non-ATPase regulatory subunit 9 [K06693]
- Rpn5 (121732494): 26S proteasome non-ATPase regulatory subunit 12 [K03035]
- Rpn6 (121733388): 26S proteasome non-ATPase regulatory subunit 11 [K03036]
- Rpn7 (121728038): 26S proteasome non-ATPase regulatory subunit 6 [K03037]
- Rpn8 (121728805): 26S proteasome non-ATPase regulatory subunit 7 [K03038]
- Rpn9 (121727434): 26S proteasome non-ATPase regulatory subunit 13 [K03039]
- Rpn11 (121735716): 26S proteasome non-ATPase regulatory subunit 14 [K03030]
- Rpn12 (121735076): 26S proteasome non-ATPase regulatory subunit 8 [K03031]
- Rpn10 (121732520): 26S proteasome non-ATPase regulatory subunit 4 [K03029]
- Rpn1 (121732926): 26S proteasome non-ATPase regulatory subunit 2 [K03028]
- Rpn2 (121734652): 26S proteasome non-ATPase regulatory subunit 1 [K03032]
- Rpn13 (121730139): proteasomal ubiquitin receptor ADRM1 isoform X1 [K06691]
- Rpt1 (121735243): 26S proteasome regulatory subunit 7 [K03061]
- Rpt2 (121726255): 26S proteasome regulatory subunit 4 [K03062]
- Rpt6 (121730158): 26S proteasome regulatory subunit 8 [K03066]
- Rpt4 (121737808): 26S proteasome regulatory subunit 10B [K03064]
- Rpt5 (121726313): 26S proteasome regulatory subunit 6A-B [K03065]
- Rpt3 (121734575): 26S proteasome regulatory subunit 6B [K03063]
- REG (121733287): proteasome activator complex subunit 3 isoform X1 [K06698]
- 121725843: proteasome activator complex subunit 4-like isoform X1 [K06699]
- 121739228: proteasome subunit alpha type-6-like [K02730; EC 3.4.25.1]
- Prosalpha2 (121725379): proteasome subunit alpha type-2 [K02726; EC 3.4.25.1]
- Prosalpha3 (121737263): proteasome subunit alpha type-4 [K02728; EC 3.4.25.1]
- Prosalpha4 (121726351): proteasome subunit alpha type-7-1 [K02731; EC 3.4.25.1]
- Prosalpha5 (121728406): proteasome subunit alpha type-5 [K02729; EC 3.4.25.1]
- Prosalpha6 (121725821): proteasome subunit alpha type-1-like [K02725; EC 3.4.25.1]
- Prosalpha7 (121734919): proteasome subunit alpha type-3 [K02727; EC 3.4.25.1]
- Prosbeta1 (121729243): proteasome subunit beta type-6 [K02738; EC 3.4.25.1]
- Prosbeta2 (121727653): proteasome subunit beta type-7 [K02739; EC 3.4.25.1]
- Prosbeta3 (121734496): proteasome subunit beta type-3 isoform X1 [K02735; EC 3.4.25.1]
- Prosbeta4 (121734947): proteasome subunit beta type-2 [K02734; EC 3.4.25.1]
- 121730116: proteasome subunit beta type-2-like [K02734; EC 3.4.25.1]
- Prosbeta5 (121733807): proteasome subunit beta type-5 [K02737; EC 3.4.25.1]
- Prosbeta6 (121737033): proteasome subunit beta type-1 [K02732; EC 3.4.25.1]
- Prosbeta7 (121740037): proteasome subunit beta type-4 [K02736; EC 3.4.25.1]
- PI31 (121728451): proteasome inhibitor PI31 subunit [K06700]
- Pomp (121728902): proteasome maturation protein [K11599]

This pathway is Proteasome - Aricia agestis (brown argus).
KEGG pathway aage03050
Class: Genetic Information Processing > Folding, sorting and degradation
